Glyoxylate Metabolism in Salibacterium halotolerans S7
Subsystem of EMBL GEMs Salibacterium halotolerans S7, a genome-scale metabolic model of Salibacterium halotolerans S7. It holds 3 reactions and 3 genes.
The model file names no subsystems; reactions are grouped by the subsystem or pathway that their identifiers have in BiGG, VMH, KEGG or MetaCyc, so a group may be only a fragment of its pathway.

1. Glycerate kinase, EC 2.7.1.31
   ATP + (R)-Glycerate → 3-Phospho-D-glycerate + ADP + H+  (cytosol)
   Genes: WP_093337493.1 or WP_093339669.1

2. Glycolate dehydrogenase (NAD), EC 1.1.1.79
   Glyoxylate + H+ + NADH → Glycolate + NAD+  (cytosol)
   Genes: WP_093334690.1

3. Glycolate dehydrogenase (NADP), EC 1.1.1.79
   Glyoxylate + H+ + NADPH → Glycolate + NADP+  (cytosol)
   Genes: WP_093334690.1